Glycogen biosynthesis in Ignavibacterium album JCM 16511

Class: Glycan biosynthesis. Proteins placed by automatic annotation (unreviewed entries).

Member: glucose-1-phosphate adenylyltransferase (EC 2.7.7.27). Genes: glgC (IALB_1162, I0AIR6)
  alpha-D-glucose 1-phosphate + ATP + H(+) = ADP-alpha-D-glucose + diphosphate [RHEA:12120]
Member: starch synthase (EC 2.4.1.21). Genes: glgA (IALB_0042, I0AFJ9), glgA (IALB_1452, I0AJK5)
  [(1->4)-alpha-D-glucosyl](n) + ADP-alpha-D-glucose = [(1->4)-alpha-D-glucosyl](n+1) + ADP + H(+) [RHEA:18189]
